Pathway: Cyanoamino acid metabolism - Candidatus Sulfurimonas baltica
KEGG pathway sbal00460
Organism: Candidatus Sulfurimonas baltica (Prokaryotes > Bacteria > Campylobacterota > Sulfurimonas)
Derived from the reference map by orthology, which does not show that the pathway is active here.
Class: Metabolism > Metabolism of other amino acids

Reactions:
  alpha-Aminopropiononitrile => Alanine. alpha-Aminopropiononitrile + 2 H2O <=> Alanine + Ammonia (R03542, EC 3.5.5.1). Catalysed by nitrilase: HUE88_08500.
  gamma-Amino-gamma-cyanobutanoate => Glutamate. gamma-Amino-gamma-cyanobutanoate + 2 H2O <=> Glutamate + Ammonia (R01887, EC 3.5.5.1). Catalysed by nitrilase: HUE88_08500.
  L-Asparagine => L-Aspartate. L-Asparagine + H2O <=> L-Aspartate + Ammonia (R00485, EC 3.5.1.1). Catalysed by L-asparaginase: HUE88_09950.
  Glycine <=> L-Serine. 5,10-Methylenetetrahydrofolate + Glycine + H2O <=> Tetrahydrofolate + L-Serine (R00945, EC 2.1.2.1). Catalysed by glycine hydroxymethyltransferase: HUE88_04160.
